MapMan bin: RNA biosynthesis > RNA polymerase III-dependent transcription > TFIIIc transcription factor complex > component TFC1/Tau95
Species: Helianthus annuus
Database: MapMan bin assignment (PLAZA 5.0)
Identifier: 15.4.4.1
Parent bin: RNA biosynthesis > RNA polymerase III-dependent transcription > TFIIIc transcription factor complex

Genes assigned to this bin (2):
- HanXRQChr05g0135721
- HanXRQChr17g0553321
